Nitrogen metabolism in Trichophyton tonsurans CBS 112818

Class: Energy metabolism. Proteins placed by automatic annotation (unreviewed entries).

Member: glutamate synthase (NADH) (EC 1.4.1.14). Genes: TESG_03723 (F2RY36)
  2 L-glutamate + NAD(+) = L-glutamine + 2-oxoglutarate + NADH + H(+) [RHEA:13753]
